Organism: Mus musculus
Source: Rat Genome Database disease ontology annotations
Evidence codes: ISO sequence orthology

Genes annotated directly (2):
- Chrng (cholinergic receptor, nicotinic, gamma polypeptide): ISO from ClinVar PMID:16199547
- Myh3 (myosin, heavy polypeptide 3, skeletal muscle, embryonic): ISO from OMIM; ISO from ClinVar PMID:16642020

Disease: contractures, pterygia, and spondylocarpotarsal fusion syndrome 1B
A contractures, pterygia, and spondylocarpotarsal fusion syndrome that is characterized by contractures of proximal and distal joints, pterygia involving the neck, elbows, fingers, and/or knees, and variable vertebral, carpal, and tarsal fusions and that has material basis in compound heterozygous mutation in the MYH3 gene on chromosome 17p13.
Identifier: DOID:0081322
Synonyms: Autosomal recessive multiple pterygium syndrome; contractures, pterygia, and variable skeletal fusions syndrome 1B; CPSFS1B; CPSKF1B
Parent terms: is a autosomal recessive disease; is a contractures, pterygia, and spondylocarpotarsal fusion syndrome
